Organism: Quercus lobata
Source: MapMan bin assignment (PLAZA 5.0)

Genes assigned to this bin (2):
- LOC115983441 (protein-S-isoprenylcysteine O-methyltransferase A-like)
- QL04p036464

MapMan bin: Protein modification > methylation > protein-S-isoprenylcysteine O-carboxy-methyltransferase
Identifier: 18.10.4
Parent bin: Protein modification > methylation
